Organism: Thioalbus denitrificans. Proteins placed by automatic annotation (unreviewed entries).

Sub-pathway: CMP-3-deoxy-D-manno-octulosonate from 3-deoxy-D-manno-octulosonate and CTP
Step 1 of 1: 3-deoxy-manno-octulosonate cytidylyltransferase (EC 2.7.7.38). Genes: kdsB (DFQ59_104102, A0A369CD58)
  3-deoxy-alpha-D-manno-oct-2-ulosonate + CTP = CMP-3-deoxy-beta-D-manno-octulosonate + diphosphate [RHEA:23448]

Pathway: CMP-3-deoxy-D-manno-octulosonate biosynthesis (nucleotide-sugar biosynthesis) in Thioalbus denitrificans.
